Lipid IV(A) biosynthesis in Rhododendron williamsianum

Class: Glycolipid biosynthesis. Proteins placed by automatic annotation (unreviewed entries).

Sub-pathway: lipid IV(A) from (3R)-3-hydroxytetradecanoyl-[acyl-carrier-protein] and UDP-N-acetyl-alpha-D-glucosamine
Step 2 of 6: UDP-3-O-acyl-N-acetylglucosamine deacetylase (EC 3.5.1.108). Genes: C3L33_17495 (A0A6A4KY35)
  a UDP-3-O-[(3R)-3-hydroxyacyl]-N-acetyl-alpha-D-glucosamine + H2O = a UDP-3-O-[(3R)-3-hydroxyacyl]-alpha-D-glucosamine + acetate [RHEA:67816]

Not placed at a step:
Other members. Genes: C3L33_09846 (A0A6A4LCE2)
